Organism: Verticillium alfalfae VaMs.102. Proteins placed by automatic annotation (unreviewed entries).

Sub-pathway: dUMP from dCTP (dUTP route)
Step 2 of 2: dUTP diphosphatase (EC 3.6.1.23). Genes: VDBG_04772 (C9SI90)
  dUTP + H2O = dUMP + diphosphate + H(+) [RHEA:10248]

Pathway: dUMP biosynthesis (pyrimidine metabolism) in Verticillium alfalfae VaMs.102.
